Pentose phosphate pathway in Suillus luteus UH-Slu-Lm8-n1

Class: Carbohydrate degradation. Proteins placed by automatic annotation (unreviewed entries).

Sub-pathway: D-ribose 5-phosphate from D-ribulose 5-phosphate (non-oxidative stage)
Step 1 of 1: ribose-5-phosphate isomerase (EC 5.3.1.6). Genes: CY34DRAFT_804456 (A0A0D0B974)
  aldehydo-D-ribose 5-phosphate = D-ribulose 5-phosphate [RHEA:14657]

Sub-pathway: D-glyceraldehyde 3-phosphate and beta-D-fructose 6-phosphate from D-ribose 5-phosphate and D-xylulose 5-phosphate (non-oxidative stage)
Step 2 of 3: transaldolase (EC 2.2.1.2). Genes: CY34DRAFT_25980 (A0A0C9ZJD9)
  D-sedoheptulose 7-phosphate + D-glyceraldehyde 3-phosphate = D-erythrose 4-phosphate + beta-D-fructose 6-phosphate [RHEA:17053]

Sub-pathway: D-ribulose 5-phosphate from D-glucose 6-phosphate (oxidative stage)
Step 1 of 3: glucose-6-phosphate dehydrogenase (NADP(+)) (EC 1.1.1.49); glucose-6-phosphate dehydrogenase [NAD(P)(+)] (EC 1.1.1.363). Genes: CY34DRAFT_797680 (A0A0D0AFA4)
  D-glucose 6-phosphate + NADP(+) = 6-phospho-D-glucono-1,5-lactone + NADPH + H(+) [RHEA:15841]
Step 2 of 3: 6-phosphogluconolactonase (EC 3.1.1.31). Genes: CY34DRAFT_8560 (A0A0D0BYH7)
  6-phospho-D-glucono-1,5-lactone + H2O = 6-phospho-D-gluconate + H(+) [RHEA:12556]
Step 3 of 3: phosphogluconate dehydrogenase (NADP(+)-dependent, decarboxylating) (EC 1.1.1.44). Genes: CY34DRAFT_797099 (A0A0D0B6G9)
  6-phospho-D-gluconate + NADP(+) = D-ribulose 5-phosphate + CO2 + NADPH [RHEA:10116]

Sub-pathway: D-xylulose 5-phosphate from D-ribulose 5-phosphate (non-oxidative stage)
Step 1 of 1: ribulose-phosphate 3-epimerase (EC 5.1.3.1). Genes: CY34DRAFT_409449 (A0A0D0A8I4)
  D-ribulose 5-phosphate = D-xylulose 5-phosphate [RHEA:13677]

Not placed at a step:
Other members. Genes: CY34DRAFT_626567 (A0A0D0BS67)
